Organism: Brugia timori. Proteins placed by automatic annotation (unreviewed entries).

Other members. Genes: BTMF_LOCUS6853 (A0A0R3QM67)

Pathway: L-methionine biosynthesis via de novo pathway (amino-acid biosynthesis) in Brugia timori.
